Carbohydrate-active enzymes of one genome, by CAZy family (locus or protein name [GenBank protein]).
Glycoside Hydrolases (GH) in 23 proteins; GlycosylTransferases (GT) in 27 proteins; Carbohydrate Esterases (CE) in 1 proteins; Carbohydrate-Binding Modules (CBM) in 3 proteins

GH1
  WANG_0770 (fragment) [AEG40465.1]
  WANG_0772 (fragment) [AEG40467.1]
GH2
  β-galactosidase large subunit (LacL;WANG_0293) [AEG39988.1]
GH3
  WANG_0890 [AEG40585.1]
GH25
  WANG_0368 [AEG40063.1]
  WANG_0536 [AEG40231.1]
  WANG_1030 [AEG40725.1]
  WANG_1595 (LysA) [AEG41290.1]
GH31
  WANG_1351 (MalZ) [AEG41046.1]
  WANG_1699 [AEG41394.1]
GH32
  WANG_0093 (ScrB) [AEG39788.1]
  WANG_1155 (SacA) [AEG40850.1]
GH36
  WANG_0302 [AEG39997.1]
  WANG_0188 [AEG39883.1]
GH42
  WANG_0296 (LacZ) [AEG39991.1]
GH65
  WANG_1397 [AEG41092.1]
GH73
  WANG_1141 [AEG40836.1]
  WANG_1804 [AEG41499.1]
GH170
  WANG_1614 [AEG41309.1]
  WANG_1179 [AEG40874.1]
  WANG_0456 [AEG40151.1]
GT1
  WANG_1294+WANG_1293 [AEG40988.1]
GT2
  WANG_0857 [AEG40552.1]
  WANG_1287 [AEG40982.1]
  WANG_1292 [AEG40987.1]
  WANG_1679 (EpsV) [AEG41374.1]
  WANG_1739 (IcaA) [AEG41434.1]
GT4
  WANG_0145 [AEG39840.1]
  WANG_1284 [AEG40979.1]
  WANG_0144 [AEG39839.1]
  WANG_1148 [AEG40843.1]
  WANG_p1126 [AEG41729.1]
  WANG_0609+WANG_0610 [AEG40304.1]
  WANG_1735 (fragment) [AEG41430.1]
GT5
  WANG_0966 (GlgA) [AEG40661.1]
GT8
  WANG_1637 [AEG41332.1]
  WANG_1638 [AEG41333.1]
  WANG_1639 [AEG41334.1]
GT26
  WANG_1149 [AEG40844.1]
GT28
  WANG_0839 (MurG) [AEG40534.1]
GT32
  WANG_1143 [AEG40838.1]
GT35
  WANG_0965 [AEG40660.1]
GT51
  WANG_0217 (PbpF) [AEG39912.1]
  WANG_0517 [AEG40212.1]
  WANG_p1090 (MrcA) [AEG41693.1]
GT119
  WANG_0816 (FtsW) [AEG40511.1]
  WANG_0894 [AEG40589.1]
GT125
  WANG_1289 [AEG40984.1]
CE9
  WANG_1700 [AEG41395.1]
CBM34+GH13
  WANG_0964 [AEG40659.1]
CBM48+GH13
  WANG_0969 [AEG40664.1]
CBM50
  WANG_0703 [AEG40398.1]

This is Lactobacillus kefiranofaciens ZW3.